L-alanine degradation via dehydrogenase pathway in Streptomyces puniciscabiei

Class: Amino-acid degradation. Proteins placed by automatic annotation (unreviewed entries).

Sub-pathway: NH(3) and pyruvate from L-alanine
Step 1 of 1: alanine dehydrogenase (EC 1.4.1.1). Genes: FB563_5167 (A0A542ULV2)
  L-alanine + NAD(+) + H2O = pyruvate + NH4(+) + NADH + H(+) [RHEA:18405]
